A KEGG organism pathway
Organism: Minisyncoccus archaeiphilus (Prokaryotes > Bacteria > Bacteria incertae sedis > Minisyncoccus)
The steps and any description are KEGG's general ones. This genome's genes are matched to them by orthology.
Only part of this genome's gene assignments is listed here.

Reactions
UDP-glucose <=> UDP-glucuronate. UDP-glucose + H2O + 2 NAD+ <=> UDP-glucuronate + 2 NADH + 2 H+ (R00286, EC 1.1.1.22). Catalysed by UDPglucose 6-dehydrogenase: MNSC_08350.
D-Glucose 1-phosphate => UDP-glucose. UTP + D-Glucose 1-phosphate <=> Diphosphate + UDP-glucose (R00289, EC 2.7.7.9). Catalysed by UTP--glucose-1-phosphate uridylyltransferase: galU (MNSC_12470).

This pathway is Pentose and glucuronate interconversions - Minisyncoccus archaeiphilus.
KEGG pathway marw00040
Class: Metabolism > Carbohydrate metabolism
